Pathway: Pentose phosphate pathway - Serratia bockelmannii K-L0007
KEGG pathway sboc00030
Organism: Serratia bockelmannii K-L0007
The steps and any description are KEGG's general ones. This genome's genes are matched to them by orthology.
Only part of this genome's gene assignments is listed here.
Class: Metabolism > Carbohydrate metabolism

[Pentose phosphate pathway, oxidative phase, glucose-6P => ribulose-5P (module M00006, partly present)]
1) beta-D-Glucose 6-phosphate => D-Glucono-1,5-lactone 6-phosphate. Reaction R02736 or R10907.
2) D-Glucono-1,5-lactone 6-phosphate => 6-Phospho-D-gluconate. Reaction R02035.
3) 6-Phospho-D-gluconate => D-Ribulose 5-phosphate. 6-Phospho-D-gluconate + NADP+ <=> D-Ribulose 5-phosphate + CO2 + NADPH + H+ (R01528, EC 1.1.1.44). Catalysed by 6-phosphogluconate dehydrogenase: gndA (ACSJLU_001584). Alternatively: 6-Phospho-D-gluconate + NAD+ <=> D-Ribulose 5-phosphate + CO2 + NADH + H+ (R10221, EC 1.1.1.343). Catalysed by 6-phosphogluconate dehydrogenase: gndA.

[Further reactions]
* D-Ribulose 5-phosphate <=> D-Ribose 5-phosphate. D-Ribose 5-phosphate <=> D-Ribulose 5-phosphate (R01056, EC 5.3.1.6). Catalysed by ribose 5-phosphate isomerase A: rpiA (ACSJLU_004079).
* D-Fructose 6-phosphate => D-Fructose 1,6-bisphosphate. ATP + D-Fructose 6-phosphate <=> ADP + D-Fructose 1,6-bisphosphate (R00756, EC 2.7.1.11). Catalysed by 6-phosphofructokinase 1: pfkA (ACSJLU_004819).
* 6-Phospho-D-gluconate => 2-Dehydro-3-deoxy-6-phospho-D-gluconate. 6-Phospho-D-gluconate <=> 2-Dehydro-3-deoxy-6-phospho-D-gluconate + H2O (R02036, EC 4.2.1.12). Catalysed by phosphogluconate dehydratase: edd (ACSJLU_004530).
* D-Ribose 5-phosphate <=> 5-Phospho-alpha-D-ribose 1-diphosphate. ATP + D-Ribose 5-phosphate <=> AMP + 5-Phospho-alpha-D-ribose 1-diphosphate (R01049, EC 2.7.6.1). Catalysed by ribose-phosphate pyrophosphokinase: prs (ACSJLU_001979).
* D-Fructose 1,6-bisphosphate => D-Fructose 6-phosphate. D-Fructose 1,6-bisphosphate + H2O <=> D-Fructose 6-phosphate + Orthophosphate (R00762, EC 3.1.3.11). Catalysed by fructose-1,6-bisphosphatase II: glpX (ACSJLU_004811).
* D-Gluconic acid => 6-Phospho-D-gluconate. ATP + D-Gluconic acid <=> ADP + 6-Phospho-D-gluconate (R01737, EC 2.7.1.12). Catalysed by gluconokinase: gntK (ACSJLU_004528), gntK (ACSJLU_004678).
* alpha-D-Ribose 1-phosphate <=> D-Ribose 5-phosphate (R01057, EC 5.4.2.2, 5.4.2.7). Catalysed by phosphoglucomutase: pgm (ACSJLU_001165); phosphopentomutase: deoB (ACSJLU_000647).
* 2-Deoxy-D-ribose 1-phosphate <=> 2-Deoxy-D-ribose 5-phosphate (R02749, EC 5.4.2.7). Catalysed by phosphopentomutase: deoB.

[Modules complete in this genome]
* PRPP biosynthesis, ribose-5P => PRPP (M00005)
* Pentose phosphate pathway, non-oxidative phase, fructose-6P => ribose-5P (M00007)
